Pathway: One carbon pool by folate - Terrihabitans soli
KEGG pathway tso00670
Organism: Terrihabitans soli (Prokaryotes > Bacteria > Alphaproteobacteria > Terrihabitans)
Projected from a reference pathway through KEGG orthologs, so not all of it need apply to this organism.
Class: Metabolism > Metabolism of cofactors and vitamins

[C1-unit interconversion, prokaryotes (module M00140, partly present)]
Step 1: Tetrahydrofolate <=> 5,10-Methylenetetrahydrofolate. 5,10-Methylenetetrahydrofolate + Glycine + H2O <=> Tetrahydrofolate + L-Serine (R00945, EC 2.1.2.1). Catalysed by glycine hydroxymethyltransferase: glyA (IZ6_13590).
Step 2: 5,10-Methylenetetrahydrofolate <=> 5,10-Methenyltetrahydrofolate. 5,10-Methylenetetrahydrofolate + NADP+ <=> 5,10-Methenyltetrahydrofolate + NADPH (R01220, EC 1.5.1.5). Catalysed by methylenetetrahydrofolate dehydrogenase (NADP+) / methenyltetrahydrofolate cyclohydrolase: folD (IZ6_00860).
Step 3: 5,10-Methenyltetrahydrofolate <=> 10-Formyltetrahydrofolate. 5,10-Methenyltetrahydrofolate + H2O <=> 10-Formyltetrahydrofolate + H+ (R01655, EC 3.5.4.9). Catalysed by methylenetetrahydrofolate dehydrogenase (NADP+) / methenyltetrahydrofolate cyclohydrolase: folD.
Step 4: 10-Formyltetrahydrofolate <=> Tetrahydrofolate. Reaction R00943. No gene is listed for this step.

[Further reactions]
  5-Methyltetrahydrofolate <=> Tetrahydrofolate. 5-Methyltetrahydrofolate + L-Homocysteine <=> Tetrahydrofolate + L-Methionine (R00946, EC 2.1.1.13). Catalysed by 5-methyltetrahydrofolate--homocysteine methyltransferase: IZ6_30020.
  5,10-Methylenetetrahydrofolate <=> Dihydrofolate. dUMP + 5,10-Methylenetetrahydrofolate <=> Dihydrofolate + dTMP (R02101, EC 2.1.1.45). Catalysed by thymidylate synthase: thyA (IZ6_21230).
  Dihydrofolate <=> Tetrahydrofolate. Tetrahydrofolate + NAD+ <=> Dihydrofolate + NADH + H+ (R00936, EC 1.5.1.3). Catalysed by dihydrofolate reductase: folA (IZ6_21210).
  Dihydrofolate <=> Tetrahydrofolate. Tetrahydrofolate + NADP+ <=> Dihydrofolate + NADPH + H+ (R00939, EC 1.5.1.3). Catalysed by dihydrofolate reductase: folA.
  5,10-Methylenetetrahydrofolate => 5-Methyltetrahydrofolate. 5-Methyltetrahydrofolate + NAD+ <=> 5,10-Methylenetetrahydrofolate + NADH + H+ (R07168, EC 1.5.1.54). Catalysed by methylenetetrahydrofolate reductase (NADH): IZ6_22090.
  Folinic acid => 5,10-Methenyltetrahydrofolate. ATP + Folinic acid + H+ <=> ADP + Orthophosphate + 5,10-Methenyltetrahydrofolate (R02301, EC 6.3.3.2). Catalysed by 5-formyltetrahydrofolate cyclo-ligase: IZ6_06060.
  5,10-Methenyltetrahydrofolate => Tetrahydrofolate. 5'-Phosphoribosylglycinamide + 5,10-Methenyltetrahydrofolate + H2O <=> 5'-Phosphoribosyl-N-formylglycinamide + Tetrahydrofolate (R04326, EC 2.1.2.2). Catalysed by phosphoribosylglycinamide formyltransferase 1: purN (IZ6_16010).
  10-Formyltetrahydrofolate => Tetrahydrofolate. L-Methionyl-tRNA + 10-Formyltetrahydrofolate <=> Tetrahydrofolate + N-Formylmethionyl-tRNA (R03940, EC 2.1.2.9). Catalysed by methionyl-tRNA formyltransferase: IZ6_13280, fmt (IZ6_27410).
  10-Formyltetrahydrofolate <=> Tetrahydrofolate. 10-Formyltetrahydrofolate + 5'-Phosphoribosylglycinamide <=> Tetrahydrofolate + 5'-Phosphoribosyl-N-formylglycinamide (R04325, EC 2.1.2.2). Catalysed by phosphoribosylglycinamide formyltransferase 1: purN.
  10-Formyltetrahydrofolate <=> Tetrahydrofolate. 10-Formyltetrahydrofolate + 1-(5'-Phosphoribosyl)-5-amino-4-imidazolecarboxamide <=> Tetrahydrofolate + 1-(5'-Phosphoribosyl)-5-formamido-4-imidazolecarboxamide (R04560, EC 2.1.2.3). Catalysed by phosphoribosylaminoimidazolecarboxamide formyltransferase / IMP cyclohydrolase: purH (IZ6_02370).
  Folate => Tetrahydrofolate. Tetrahydrofolate + 2 NAD+ <=> Folate + 2 NADH + 2 H+ (R00937, EC 1.5.1.3). Catalysed by dihydrofolate reductase: folA.
  Folate => Tetrahydrofolate. Tetrahydrofolate + 2 NADP+ <=> Folate + 2 NADPH + 2 H+ (R00940, EC 1.5.1.3). Catalysed by dihydrofolate reductase: folA.
  Folate <=> Dihydrofolate. Dihydrofolate + NAD+ <=> Folate + NADH + H+ (R02235, EC 1.5.1.3). Catalysed by dihydrofolate reductase: folA.
  Folate <=> Dihydrofolate. Dihydrofolate + NADP+ <=> Folate + NADPH + H+ (R02236, EC 1.5.1.3). Catalysed by dihydrofolate reductase: folA.
